# Chromatin organisation > DNA methylation > RNA-directed DNA methylation (RdDM) pathway > RDR2-polymerase accessory protein (CLSY1/2)

Organism: Durio zibethinus
Source: MapMan bin assignment (PLAZA 5.0)

Genes assigned to this bin (2):
- Duzib106G0872
- Duzib114G0648

Identifier: 12.5.1.10
Parent bin: Chromatin organisation > DNA methylation > RNA-directed DNA methylation (RdDM) pathway
